A KEGG organism pathway
Organism: Aerococcus urinaeequi (Prokaryotes > Bacteria > Bacilli > Aerococcus)
Projected from a reference pathway through KEGG orthologs, so not all of it need apply to this organism.

Reaction sequence 1 (genes listed for only part of it):
(1) GTP => 2,5-Diamino-6-(5-phospho-D-ribosylamino)pyrimidin-4(3H)-one. GTP + 4 H2O <=> Formate + 2,5-Diamino-6-(5-phospho-D-ribosylamino)pyrimidin-4(3H)-one + 2 Orthophosphate (R00425, EC 3.5.4.25). Catalysed by 3,4-dihydroxy 2-butanone 4-phosphate synthase / GTP cyclohydrolase II: APT62_08030.
(2) 2,5-Diamino-6-(5-phospho-D-ribosylamino)pyrimidin-4(3H)-one => 5-Amino-6-(5'-phosphoribosylamino)uracil. 2,5-Diamino-6-(5-phospho-D-ribosylamino)pyrimidin-4(3H)-one + H2O <=> 5-Amino-6-(5'-phosphoribosylamino)uracil + Ammonia (R03459, EC 3.5.4.26). Catalysed by diaminohydroxyphosphoribosylaminopyrimidine deaminase / 5-amino-6-(5-phosphoribosylamino)uracil reductase: APT62_08040.
(3) 5-Amino-6-(5'-phosphoribosylamino)uracil => 5-Amino-6-(5'-phospho-D-ribitylamino)uracil. 5-Amino-6-(5'-phospho-D-ribitylamino)uracil + NADP+ <=> 5-Amino-6-(5'-phosphoribosylamino)uracil + NADPH + H+ (R03458, EC 1.1.1.193). Catalysed by diaminohydroxyphosphoribosylaminopyrimidine deaminase / 5-amino-6-(5-phosphoribosylamino)uracil reductase: APT62_08040.
(4) 5-Amino-6-(5'-phospho-D-ribitylamino)uracil => 5-Amino-6-(1-D-ribitylamino)uracil. Reaction R07280. No gene is listed for this step.
(5) New starting compound: D-Ribulose 5-phosphate => L-3,4-Dihydroxybutan-2-one 4-phosphate. D-Ribulose 5-phosphate <=> L-3,4-Dihydroxybutan-2-one 4-phosphate + Formate (R07281, EC 4.1.99.12). Catalysed by 3,4-dihydroxy 2-butanone 4-phosphate synthase / GTP cyclohydrolase II: APT62_08030.
(6) 5-Amino-6-(1-D-ribitylamino)uracil + L-3,4-Dihydroxybutan-2-one 4-phosphate => 6,7-Dimethyl-8-(D-ribityl)lumazine. 5-Amino-6-(1-D-ribitylamino)uracil + L-3,4-Dihydroxybutan-2-one 4-phosphate <=> 6,7-Dimethyl-8-(D-ribityl)lumazine + 2 H2O + Orthophosphate (R04457, EC 2.5.1.78). Catalysed by 6,7-dimethyl-8-ribityllumazine synthase: ribH (APT62_08025).
(7) 6,7-Dimethyl-8-(D-ribityl)lumazine => Riboflavin. 2 6,7-Dimethyl-8-(D-ribityl)lumazine <=> Riboflavin + 5-Amino-6-(1-D-ribitylamino)uracil (R00066, EC 2.5.1.9). Catalysed by riboflavin synthase: APT62_08035.
(8) Riboflavin => FMN. ATP + Riboflavin <=> ADP + FMN (R00549, EC 2.7.1.26). Catalysed by riboflavin kinase / FMN adenylyltransferase: APT62_04625.
(9) FMN => FAD. ATP + FMN <=> Diphosphate + FAD (R00161, EC 2.7.7.2). Catalysed by riboflavin kinase / FMN adenylyltransferase: APT62_04625.

Further reactions:
- FMN => Reduced FMN. Reduced FMN + NADP+ <=> FMN + NADPH + H+ (R05706, EC 1.5.1.38). Catalysed by FMN reductase: APT62_00370, APT62_07335.
- Dimethylallyl diphosphate => Dimethylallyl phosphate. Dimethylallyl diphosphate + H2O <=> Dimethylallyl phosphate + Orthophosphate (R12896, EC 3.6.1.-). Catalysed by ADP-ribose diphosphatase: APT62_06625.
- Prenol => Dimethylallyl phosphate. Prenol + ATP <=> Dimethylallyl phosphate + ADP (R12897, EC 2.7.1.-). Catalysed by hydroxyethylthiazole kinase: APT62_07955.

The pathway described above: Riboflavin metabolism - Aerococcus urinaeequi
KEGG pathway aui00740
Class: Metabolism > Metabolism of cofactors and vitamins
